Cell cycle organisation > germline development > gamete fusion > gamete adhesion factor (GEX2)
Allium sativum, MapMan bin assignment (PLAZA 5.0)

Identifier: 13.7.2.3
Parent bin: Cell cycle organisation > germline development > gamete fusion

Genes assigned to this bin (1):
- Asa8G02018
